# Cell cycle organisation > DNA replication > elongation > DNA-tracking platform > PCNA sliding clamp loader complex

Organism: Trifolium pratense
Source: MapMan bin assignment (PLAZA 5.0)

Cell cycle organisation > DNA replication > elongation > DNA-tracking platform > PCNA sliding clamp loader complex > component RFC1 (1):
TPR.G4657

Cell cycle organisation > DNA replication > elongation > DNA-tracking platform > PCNA sliding clamp loader complex > component RFC2 (1):
- TPR.G19233

Cell cycle organisation > DNA replication > elongation > DNA-tracking platform > PCNA sliding clamp loader complex > component RFC3 (2):
- TPR.G35633
- TPR.G25364

Cell cycle organisation > DNA replication > elongation > DNA-tracking platform > PCNA sliding clamp loader complex > component RFC4 (1):
TPR.G13461

Cell cycle organisation > DNA replication > elongation > DNA-tracking platform > PCNA sliding clamp loader complex > component RFC5 (1):
TPR.G21071

Identifier: 13.2.3.4.2
Parent bin: Cell cycle organisation > DNA replication > elongation > DNA-tracking platform
Child terms with annotated genes: Cell cycle organisation > DNA replication > elongation > DNA-tracking platform > PCNA sliding clamp loader complex > component RFC1 (1); Cell cycle organisation > DNA replication > elongation > DNA-tracking platform > PCNA sliding clamp loader complex > component RFC2 (1); Cell cycle organisation > DNA replication > elongation > DNA-tracking platform > PCNA sliding clamp loader complex > component RFC3 (2); Cell cycle organisation > DNA replication > elongation > DNA-tracking platform > PCNA sliding clamp loader complex > component RFC4 (1); Cell cycle organisation > DNA replication > elongation > DNA-tracking platform > PCNA sliding clamp loader complex > component RFC5 (1)
